A KEGG organism pathway
Organism: Citrus sinensis (Valencia orange) (Eukaryotes > Plants > Eudicots > Rue family)
Genes are placed on KEGG's reference pathway by orthology. The organism may not use every step.

## Reaction sequence 1 (genes listed for only part of it)
1) Keratan sulfate => (Gal)2 (GlcNAc)2 (S)3. Reaction R07805. No gene is listed for this step.
2) (Gal)2 (GlcNAc)2 (S)3 => (Gal)2 (GlcNAc)2 (S)2. Reaction R07806. No gene is listed for this step.
3) (Gal)2 (GlcNAc)2 (S)2 => (Gal)1 (GlcNAc)2 (S)2. G01977 + H2O <=> G13073 + D-Galactose (R07807, EC 3.2.1.23). Catalysed by beta-galactosidase: 102628668.
4) (Gal)1 (GlcNAc)2 (S)2 => (Gal)1 (GlcNAc)2 (S)1. Reaction R07808. No gene is listed for this step.
5) (Gal)1 (GlcNAc)2 (S)1 => (Gal)1 (GlcNAc)1 (S)1. G13074 + H2O <=> G01391 + N-Acetyl-D-glucosamine (R07809, EC 3.2.1.52). Catalysed by hexosaminidase: 102619901, 102622485, 102624960, 102625219, 102625245.
Alternative to steps 4-5: (Gal)1 (GlcNAc)2 (S)2 => (Gal)1 (GlcNAc)1 (S)1. G13073 + H2O <=> G01391 + N-Acetyl-D-glucosamine 6-sulfate (R07810, EC 3.2.1.52). Catalysed by hexosaminidase: 102619901, 102622485, 102624960, 102625219, 102625245.

## Further reactions
Heparan sulfate <=> (GlcA)2 (GlcN)1 (GlcNAc)1 (LIdoA)1 (S)4. Heparan sulfate + H2O <=> Heparan sulfate + G13034 (R07811, EC 3.2.1.166). Catalysed by heparanase: 102608348, 102610770, 102611386, 102614850.
(GlcA)2 (GlcNAc)2 (S)2 => (GlcA)2 (GlcNAc)1 (S)2. G13038 + H2O <=> G13039 + N-Acetyl-D-glucosamine (R07816, EC 3.2.1.50). Catalysed by alpha-N-acetylglucosaminidase: 102614926, 102628553.

This pathway is Glycosaminoglycan degradation - Citrus sinensis (Valencia orange).
KEGG pathway cit00531
Class: Metabolism > Glycan biosynthesis and metabolism
